Organism: Cupriavidus basilensis. Proteins placed by automatic annotation (unreviewed entries).

Member: dTDP-4-dehydrorhamnose 3,5-epimerase (EC 5.1.3.13). Genes: RR42_s0578 (A0A0C4YNM6)
  dTDP-4-dehydro-6-deoxy-alpha-D-glucose = dTDP-4-dehydro-beta-L-rhamnose [RHEA:16969]
Member: dTDP-4-dehydrorhamnose reductase (EC 1.1.1.133). Genes: RR42_m3226 (A0A0C4YF36)
  dTDP-beta-L-rhamnose + NADP(+) = dTDP-4-dehydro-beta-L-rhamnose + NADPH + H(+) [RHEA:21796]

Pathway: dTDP-L-rhamnose biosynthesis (carbohydrate biosynthesis) in Cupriavidus basilensis.
